Organism: Vagococcus zengguangii. Proteins placed by automatic annotation (unreviewed entries).

Sub-pathway: (S)-lactate from pyruvate
Step 1 of 1: L-lactate dehydrogenase (EC 1.1.1.27). Genes: ldh (FA707_03735, A0A4D7CPQ8)
  (S)-lactate + NAD(+) = pyruvate + NADH + H(+) [RHEA:23444]

Pathway: pyruvate fermentation to lactate (fermentation) in Vagococcus zengguangii.
